Novobiocin biosynthesis - Prochlorococcus marinus MIT 9303
KEGG pathway pmf00401
Organism: Prochlorococcus marinus MIT 9303 (Prokaryotes > Bacteria > Cyanobacteriota > Prochlorococcus)
Derived from the reference map by orthology, which does not show that the pathway is active here.
Class: Metabolism > Biosynthesis of other secondary metabolites

Reactions:
  L-Tyrosine <=> 3-(4-Hydroxyphenyl)pyruvate. L-Tyrosine + 2-Oxoglutarate <=> 3-(4-Hydroxyphenyl)pyruvate + L-Glutamate (R00734, EC 2.6.1.1, 2.6.1.9). Catalysed by aspartate aminotransferase: aspC (P9303_14321); histidinol-phosphate aminotransferase: P9303_27461.
